Menaquinone biosynthesis in Ectothiorhodosinus mongolicus

Class: Quinol/quinone metabolism. Proteins placed by automatic annotation (unreviewed entries).

Sub-pathway: menaquinol from 1,4-dihydroxy-2-naphthoate
Step 2 of 2: demethylmenaquinone methyltransferase (EC 2.1.1.163); 2-methoxy-6-polyprenyl-1,4-benzoquinol methylase (EC 2.1.1.201). Genes: ubiE (SAMN05216526_1044, A0A1R3VW27)
  a 2-demethylmenaquinol + S-adenosyl-L-methionine = a menaquinol + S-adenosyl-L-homocysteine + H(+) [RHEA:42640]
  a 2-methoxy-6-(all-trans-polyprenyl)benzene-1,4-diol + S-adenosyl-L-methionine = a 5-methoxy-2-methyl-3-(all-trans-polyprenyl)benzene-1,4-diol + S-adenosyl-L-homocysteine + H(+) [RHEA:28286]

Not placed at a step:
Member: isochorismate synthase (EC 5.4.4.2). Genes: menF (SAMN05216526_1433, A0A1R3W4L9)
  chorismate = isochorismate [RHEA:18985]
Member: 2-succinyl-5-enolpyruvyl-6-hydroxy-3-cyclohexene-1-carboxylic-acid synthase (EC 2.2.1.9). Genes: menD (SAMN05216526_1432, A0A1R3W0R0)
  isochorismate + 2-oxoglutarate + H(+) = 5-enolpyruvoyl-6-hydroxy-2-succinyl-cyclohex-3-ene-1-carboxylate + CO2 [RHEA:25593]
Member: 1,4-dihydroxy-2-naphthoyl-CoA synthase (EC 4.1.3.36). Genes: menB (SAMN05216526_1430, A0A1R3W0Q2)
  2-succinylbenzoyl-CoA + H(+) = 1,4-dihydroxy-2-naphthoyl-CoA + H2O [RHEA:26562]
